Organism: Mus musculus
Source: Rat Genome Database Pathway Ontology annotations
Evidence codes: IEA electronic annotation; ISO sequence orthology

Genes annotated directly (2):
- Ptpmt1 (protein tyrosine phosphatase, mitochondrial 1): ISO from SMPDB
- Gde1 (glycerophosphodiester phosphodiesterase 1): ISO from SMPDB

Genes annotated directly: IEA from KEGG (57):
- Agpat4 (1-acylglycerol-3-phosphate O-acyltransferase 4)
- Gpd1l (glycerol-3-phosphate dehydrogenase 1-like)
- Lclat1 (lysocardiolipin acyltransferase 1)
- Dgkg (diacylglycerol kinase, gamma)
- Dgki (diacylglycerol kinase, iota)
- Tafazzin (tafazzin, phospholipid-lysophospholipid transacylase)
- Pcyt2 (phosphate cytidylyltransferase 2, ethanolamine)
- Pla2g3 (phospholipase A2, group III)
- Gnpat (glyceronephosphate O-acyltransferase)
- Agpat2 (1-acylglycerol-3-phosphate O-acyltransferase 2)
- Dgke (diacylglycerol kinase, epsilon)
- Lypla2 (lysophospholipase 2)
- Pld1 (phospholipase D1)
- Pla2g2c (phospholipase A2, group IIC)
- Plb1 (phospholipase B1)
- Plpp2 (phospholipid phosphatase 2)
- Pla2g6 (phospholipase A2, group VI)
- Pla2g12a (phospholipase A2, group XIIA)
- Gpat2 (glycerol-3-phosphate acyltransferase 2, mitochondrial)
- Plpp3 (phospholipid phosphatase 3)
- Gpat4 (glycerol-3-phosphate acyltransferase 4)
- Dgkz (diacylglycerol kinase zeta)
- Pnpla7 (patatin-like phospholipase domain containing 7)
- Pla2g2a (phospholipase A2, group IIA (platelets, synovial fluid))
- Etnk1 (ethanolamine kinase 1)
- Dgkb (diacylglycerol kinase, beta)
- Chkb (choline kinase beta)
- Selenoi (selenoprotein I)
- Dgkq (diacylglycerol kinase, theta)
- Pla2g4d (phospholipase A2, group IVD)
- Dgkd (diacylglycerol kinase, delta)
- Pla2g1b (phospholipase A2, group IB, pancreas)
- Pla2g2e (phospholipase A2, group IIE)
- Lpcat3 (lysophosphatidylcholine acyltransferase 3)
- Pla2g12b (phospholipase A2, group XIIB)
- Cept1 (choline/ethanolaminephosphotransferase 1)
- Mboat2 (membrane bound O-acyltransferase domain containing 2)
- Dgkh (diacylglycerol kinase, eta)
- Mboat1 (membrane bound O-acyltransferase domain containing 1)
- Lpcat2 (lysophosphatidylcholine acyltransferase 2)
- Gpat3 (glycerol-3-phosphate acyltransferase 3)
- Pcyt1b (phosphate cytidylyltransferase 1, choline, beta isoform)
- Lcat (lecithin cholesterol acyltransferase)
- Mboat7 (membrane bound O-acyltransferase domain containing 7)
- Lpcat1 (lysophosphatidylcholine acyltransferase 1)
- Pla2g4b (phospholipase A2, group IVB (cytosolic))
- Etnk2 (ethanolamine kinase 2)
- Pnpla6 (patatin-like phospholipase domain containing 6)
- Agpat3 (1-acylglycerol-3-phosphate O-acyltransferase 3)
- Pla2g4a (phospholipase A2, group IVA (cytosolic, calcium-dependent))
- Pla2g10 (phospholipase A2, group X)
- Pla2g4e (phospholipase A2, group IVE)
- Pla2g2f (phospholipase A2, group IIF)
- Pla2g5 (phospholipase A2, group V)
- Cds2 (CDP-diacylglycerol synthase 2)
- Lpgat1 (lysophosphatidylglycerol acyltransferase 1)
- Lpcat4 (lysophosphatidylcholine acyltransferase 4)

Genes annotated directly: IEA from KEGG; ISO from SMPDB (24):
Ache, Agpat1, Cdipt, Cds1, Chat, Chka, Chpt1, Crls1, Dgka, Gpam, Gpd1, Gpd2, Lypla1, Pcyt1a, Pemt, Pgs1, Phospho1, Pisd, Pla2g15, Pla2g2d, Pld2, Plpp1, Ptdss1, Ptdss2

Further genes annotated to more specific terms (28):
- Erbb2 (erb-b2 receptor tyrosine kinase 2)
- Vac14 (Vac14 homolog (S. cerevisiae))
- Pik3ca (phosphatidylinositol-4,5-bisphosphate 3-kinase catalytic subunit alpha)
- Plcb1 (phospholipase C, beta 1)
- Pikfyve (phosphoinositide kinase, FYVE type zinc finger containing)
- Pi4ka (phosphatidylinositol 4-kinase alpha)
- Inpp5d (inositol polyphosphate-5-phosphatase D)
- Pip4k2a (phosphatidylinositol-5-phosphate 4-kinase, type II, alpha)
- Ckmt1 (creatine kinase, mitochondrial 1, ubiquitous)
- Cycs (cytochrome c, somatic)
- Ambra1 (autophagy/beclin 1 regulator 1)
- Pik3r1 (phosphoinositide-3-kinase regulatory subunit 1)
- Pip5k1a (phosphatidylinositol-4-phosphate 5-kinase, type 1 alpha)
- Pik3r4 (phosphoinositide-3-kinase regulatory subunit 4)
- Tamm41 (TAM41 mitochondrial translocator assembly and maintenance homolog)
- Egfr (epidermal growth factor receptor)
- Inpp4b (inositol polyphosphate-4-phosphatase, type II)
- Synj1 (synaptojanin 1)
- Inpp5e (inositol polyphosphate-5-phosphatase E)
- Nme4 (NME/NM23 nucleoside diphosphate kinase 4)
- Becn1 (beclin 1, autophagy related)
- Pik3c3 (phosphatidylinositol 3-kinase catalytic subunit type 3)
- Agps (alkylglycerone phosphate synthase)
- Pten (phosphatase and tensin homolog)
- Pik3cd (phosphatidylinositol-4,5-bisphosphate 3-kinase catalytic subunit delta)
- Fig4 (FIG4 phosphoinositide 5-phosphatase)
- Pik3c2a (phosphatidylinositol-4-phosphate 3-kinase catalytic subunit type 2 alpha)
- Plscr3 (phospholipid scramblase 3)

Pathway: glycerophospholipid metabolic pathway
Those metabolic reactions involved in the synthesis, utilization and/or degradation of glycerophospholipids, also known as phospholipids. They are key components of membranes and some are also involved in signaling.
Identifier: PW:0000354
Parent terms: is a lipid metabolic pathway
Child terms with annotated genes: phosphatidylglycerol metabolic pathway (9); plasmalogen metabolic pathway (5); phosphatidylinositol metabolic pathway (23)
